Organism: Rattus norvegicus (translated from human by orthology)
Evidence: text mining, prediction, high-throughput screens or automatic expansion of pathway diagrams; not curated as such by hand

Text-mined or predicted regulation:
A6I286 induces transcription of [this gene product] [ExTRI; PMID 23251453]
A6JMJ5 induces transcription of [this gene product] [ExTRI; PMID 23251453]
Runx1 induces transcription of [this gene product] [ExTRI, ReMap, DoRothEA confidence D; PMID 21518930]
Spi1 induces transcription of [this gene product] [ExTRI, PAZAR, DoRothEA confidence D; PMID 21518930]
Tal1 induces transcription of [this gene product] [ARACNe-GTEx, ExTRI, PAZAR, DoRothEA confidence D; PMID 16287841]
Tcf12 (Transcription factor 12) induces transcription of [this gene product] [ENCODE-proximal, ExTRI; PMID 18456661]
Zbtb4 (Zinc finger and BTB domain-containing protein 4) induces transcription of [this gene product] [ExTRI; PMID 23251453]
Transcription factors without a cited paper, each regulates transcription of [this gene product]: A0A8I5ZJF5, A0A8I5ZY95, A6IHA5, Ascl1, Bcl11a, Bhlhe40, E2f5, Hsf1, Irf2, Irf9, Kdm5b, Mbd3, Mynn, Myod1, Neurod1, Nr2f1, Nrif1, Pax5, Setdb1, Smad1, Smad5, Snai2, Tcf7, Tfdp1, Thap1, Tp63, Zeb1, Zkscan1 [ReMap, DoRothEA confidence D]; A0A8I5ZMQ8, Epas1, Esr1, Ets1, Fos, Foxa1, Mitf [PAZAR, DoRothEA confidence D]; Bcl6 [JASPAR, ReMap, DoRothEA confidence C]; Ebf1, Zbtb7a [ENCODE-proximal, ReMap, DoRothEA confidence D]; Fli1, Tcf3 [ARACNe-GTEx, ReMap, DoRothEA confidence C]; Hnf4a, Tfap2c [HOCOMOCO, PAZAR, DoRothEA confidence C]; Lyl1 [ARACNe-GTEx, HOCOMOCO, ReMap, DoRothEA confidence B]; Mbd2 [HOCOMOCO, ReMap, DoRothEA confidence C]; Nfkb1 [ENCODE-proximal]

Target: A6IZT7
Identifier: A6IZT7